A KEGG organism pathway
Organism: Ensifer canadensis (Prokaryotes > Bacteria > Alphaproteobacteria > Ensifer)
Genes are placed on KEGG's reference pathway by orthology. The organism may not use every step.

Genes:
J3R84_14790: 5-formyltetrahydrofolate cyclo-ligase [K01934; EC 6.3.3.2]
J3R84_10380: dihydrofolate reductase [K00287; EC 1.5.1.3]
J3R84_19675: dihydrofolate reductase [K00287; EC 1.5.1.3]
J3R84_04640: serine hydroxymethyltransferase [K00600; EC 2.1.2.1]
thyA (J3R84_10825): thymidylate synthase [K00560; EC 2.1.1.45]
bmt (J3R84_08935): betaine--homocysteine S-methyltransferase [K00548; EC 2.1.1.13]
J3R84_09040: methyltetrahydrofolate cobalamin methyltransferase [K00548; EC 2.1.1.13]
metH (J3R84_16110): methionine synthase [K00548; EC 2.1.1.13]

This pathway is Folate transport and metabolism - Ensifer canadensis.
KEGG pathway ecaa04981
Class: Organismal Systems > Digestive system
